Organism: Jeotgalibaca dankookensis. Proteins placed by automatic annotation (unreviewed entries).

Sub-pathway: FMN from riboflavin (ATP route)
Step 1 of 1: riboflavin kinase (EC 2.7.1.26); FAD synthase (EC 2.7.7.2). Genes: ribF (BW727_100684, A0A1S6INF1)
  riboflavin + ATP = FMN + ADP + H(+) [RHEA:14357]
  FMN + ATP + H(+) = FAD + diphosphate [RHEA:17237]

Pathway: FMN biosynthesis (cofactor biosynthesis) in Jeotgalibaca dankookensis.
